Organism: Rattus norvegicus (translated from human by orthology)
Evidence: text mining, prediction, high-throughput screens or automatic expansion of pathway diagrams; not curated as such by hand

Text-mined or predicted regulation:
- Transcription factors without a cited paper, each regulates transcription of [this gene product]: A0A8I5ZMQ8, A6IHU9, E2f4, Egr1, Ets1, Foxa1, Gata2, Gata3, Hnf4a, Mitf, Tfap2c [PAZAR, DoRothEA confidence D]; Six5 [ENCODE-proximal]

Target: A0A8I6AK98
Identifier: A0A8I6AK98